EMBL GEMs Novosphingobium lentum NBRC 107847: genome-scale metabolic model of Novosphingobium lentum NBRC 107847
Built automatically with CarveMe from the RefSeq genome (Machado et al. 2018, PMID 30192979).

The model has 1547 reactions, 1151 metabolites and 681 genes. Metabolites by compartment: cytosol 815, periplasm 192, extracellular space 144.
The model file names no subsystems; reactions are grouped by the subsystem or pathway that their identifiers have in BiGG, VMH, KEGG or MetaCyc, so a group may be only a fragment of its pathway.

Subsystems (reactions, genes):
- Exchange and demand reactions: 144, 0
- Cofactor and Prosthetic Group Biosynthesis: 127, 105
- Cell Envelope Biosynthesis: 123, 48
- Transport, Inner Membrane: 102, 26
- Glycerophospholipid metabolism: 102, 18
- Alternate Carbon Metabolism: 75, 56
- Transport, Outer Membrane Porin: 73, 5
- Nucleotide Salvage Pathway: 70, 38
- Transport: 53, 22
- Membrane Lipid Metabolism: 51, 37
- Transport, extracellular: 34, 12
- Inorganic Ion Transport and Metabolism: 31, 26
- Transport, Outer Membrane: 28, 6
- Murein Recycling: 28, 16
- Arginine and proline metabolism: 28, 28
- Purine and Pyrimidine Biosynthesis: 21, 20
- Reactions with no subsystem: 21, 16
- Valine, leucine, and isoleucine metabolism: 20, 18
- Tyrosine, Tryptophan, and Phenylalanine Metabolism: 20, 22
- Aromatic Compounds Degradation, Toluene Pathway: 19, 7
- Glycolysis / Gluconeogenesis: 19, 20
- Oxidative Phosphorylation: 19, 23
- Aromatic Compounds Degradation, B Ketoadipate pathway: 17, 10
- Histidine metabolism: 15, 16
- Folate Metabolism: 14, 14
- PHAs Metabolism: 14, 2
- Cysteine Metabolism: 13, 24
- Threonine and Lysine Metabolism: 13, 16
- Methionine Metabolism: 12, 12
- Murein Biosynthesis: 12, 7
- Aromatic Compound degradation: 11, 8
- Pentose phosphate pathway: 11, 9
- Pyruvate metabolism: 9, 12
- Citric Acid Cycle: 9, 10
- Glycine and Serine Metabolism: 9, 7
- Tyrosine metabolism: 8, 4
- Nitrogen metabolism: 8, 4
- Anaplerotic Reactions: 7, 7
- Vitamins and Cofactor Biosynthesis: 6, 4
- Alanine and Aspartate Metabolism: 6, 7
- Lipids: 5, 4
- Methylglyoxal Metabolism: 5, 7
- Lysine metabolism: 5, 3
- Fatty acid activation: 5, 6
- Glutamate metabolism: 5, 6
- TCA cycle: 4, 4
- Amino Acid Metabolism: 4, 5
- Carbohydrates and related molecules: 4, 3
- Sulfur metabolism: 4, 1
- Fatty Acid Metabolism: 4, 0
- Amino acids and related molecules: 4, 3
- Valine, leucine and isoleucine degradation: 4, 4
- Central Metabolism: 4, 6
- Aromatic Acid Breakdown: 3, 3
- Fatty Acid Degradation: 3, 7
- Butanoate metabolism: 3, 2
- Nucleotides and nucleic acids: 3, 3
- Galactose metabolism: 3, 1
- Glycine, serine, alanine, and threonine metabolism: 3, 3
- Fructose and mannose metabolism: 3, 2
- Nucleotide Metabolism: 2, 2
- Glycerolipid metabolism: 2, 4
- Starch and sucrose metabolism: 2, 2
- Other Amino Acid Metabolism: 2, 3
- Purine metabolism: 2, 0
- Folate biosynthesis: 2, 1
- 4 hydroxyphenylacetate catabolism: 2, 2
- Riboflavin metabolism: 2, 4
- Respiratory chain: 2, 2
- Energy Metabolism: 2, 1
- Photosynthesis: 2, 1
- Glucan Metabolism: 2, 1
- Glutathione metabolism: 2, 3
- Putative Transporters: 2, 1
- Propanoate metabolism: 2, 1
- Membrane bioenergetics: 2, 1
- Biomass and maintenance functions: 2, 2
- Phenylalanine metabolism: 2, 0
- Respiration: 2, 2
- Benzoate degradation: 1, 1
- Urea cycle and metabolism of amino groups: 1, 1
- Aminosugars metabolism: 1, 0
- Carbohydrate Metabolism: 1, 0
- Nucleotides: 1, 1
- Coenzymes and prosthetic groups: 1, 1
- Purine metabolism (De novo): 1, 2
- IMP Biosynthesis: 1, 2
- Redox Metabolism: 1, 2
- Glycine, serine and threonine metabolism: 1, 1
- Alternate Carbon and Nitrogen source, Amines and Polyamines Metabolism: 1, 1
- Other function: 1, 1
- Pyrimidine metabolism: 1, 1
- UTP/CTP de novo Synthesis: 1, 1
- Methane metabolism: 1, 6
- Wood Ljungadhl Pathway: 1, 1
- Membrane Metabolism: 1, 0
- Glyoxylate and dicarboxylate metabolism: 1, 2
- Laminarine Metabolism: 1, 1
- Polyprenyl Metabolism: 1, 1
- Inositol phosphate metabolism: 1, 1
- NAD Metabolism: 1, 1
- Other: 1, 0
- Alternate Carbon source: 1, 0
- Pentose and glucuronate interconversions: 1, 0
- Secondary transporters: 1, 1
- Cofactor Metabolism: 1, 0
- Oxidoreduction of electron transfer metabolites: 1, 1
- Cofactor and Prosthetic Group Metabolism: 1, 5

Biomass reaction Biomass reaction: 0.000215957 10-Formyltetrahydrofolate + 0.497466 L-Alanine + 0.000215957 S-Adenosyl-L-methionine + 0.286451 L-Arginine + 0.233442 L-Asparagine + 0.233442 L-Aspartate + 52.4155 ATP + 0.00504062 Calcium + 0.00504062 Chloride + 0.000557809 Coenzyme A + 9.68419e-05 Co2+ + 0.129292 CTP + 0.000686609 Cu2+ + 0.0886878 L-Cysteine + 0.0253397 DATP + 0.0261638 DCTP + 0.0261638 DGTP + 0.0253397 DTTP + 0.000215957 Flavin adenine dinucleotide oxidized + 0.00650293 Fe2+ + 0.00756142 Fe3+ + 0.254849 L-Glutamine + 0.254849 L-Glutamate + 0.59329 Glycine + 0.208303 GTP + 47.0666 H2O + 0.0917461 L-Histidine + 0.281354 L-Isoleucine + 0.189029 Potassium + 0.436303 L-Leucine + 0.332324 L-Lysine + 0.148832 L-Methionine + 0.00840103 Magnesium + 0.000215957 5,10-Methylenetetrahydrofolate + 0.000669178 Mn2+ + 9.68419e-05 Menaquinol 8 + 0.00177318 Nicotinamide adenine dinucleotide + 0.000432883 Nicotinamide adenine dinucleotide phosphate + 0.179414 L-Phenylalanine + 0.214074 L-Proline + 0.000215957 Pyridoxal 5'-phosphate + 0.000215957 Riboflavin + 0.208977 L-Serine + 0.004201 Sulfate + 0.000215957 5,6,7,8-Tetrahydrofolate + 0.000215957 Thiamine diphosphate + 0.245675 L-Threonine + 0.0550478 L-Tryptophan + 0.133541 L-Tyrosine + 0.0968419 Undecaprenyl-diphospho-N-acetylmuramoyl-(N-acetylglucosamine)-L-ala-D-glu-meso-2,6-diaminopimeloyl-D-ala-D-ala + 0.139553 UTP + 0.409798 L-Valine + 0.000330231 Zinc => 52.2462 ADP + 52.2462 H+ + 52.242 Phosphate + 0.749462 Diphosphate